# Phytohormone action > ethylene > biosynthesis > 1-aminocyclopropane-1-carboxylate (ACC) synthase

Organism: Erigeron canadensis
Source: MapMan bin assignment (PLAZA 5.0)

Genes assigned to this bin (8):
ECA234G1949, ECA236G4245, ECA232G4374, ECA233G3380, ECA246G2482, ECA234G1092, ECA238G0258, ECA246G3745

Identifier: 11.5.1.1
Parent bin: Phytohormone action > ethylene > biosynthesis
